A KEGG organism pathway
Organism: Pygoscelis adeliae (Adelie penguin) (Eukaryotes > Animals > Birds > other Neoaves)
Genes are placed on KEGG's reference pathway by orthology. The organism may not use every step.
Only part of this genome's gene assignments is listed here.

## Reaction sequence 1
1. Lactosylceramide => Globotriaosylceramide. UDP-D-galactose + Lactosylceramide <=> UDP + Globotriaosylceramide (R05960, EC 2.4.1.228). Catalysed by lactosylceramide 4-alpha-galactosyltransferase: A4GALT (103924312), 103924314.
2. Globotriaosylceramide => Globoside. UDP-N-acetyl-D-galactosamine + Globotriaosylceramide <=> UDP + Globoside (R05962, EC 2.4.1.79). Catalysed by galactosylgalactosylglucosylceramide beta-D-acetylgalactosaminyltransferase: B3GALNT1 (103925238).

## Further reactions
* iGb3-Cer => iGb4-Cer. UDP-N-acetyl-D-galactosamine + iGb3-Cer <=> UDP + iGb4-Cer (R11321, EC 2.4.1.79). Catalysed by galactosylgalactosylglucosylceramide beta-D-acetylgalactosaminyltransferase: B3GALNT1.
* iGb4-Cer => (Gal)2 (GalNAc)2 (Glc)1 (Cer)1. UDP-N-acetyl-D-galactosamine + iGb4-Cer <=> UDP + G02977 (R11322, EC 2.4.1.88). Catalysed by globoside alpha-N-acetylgalactosaminyltransferase: GBGT1 (103915270).
* Globotriaosylceramide => Lactosylceramide. H2O + Globotriaosylceramide <=> D-Galactose + Lactosylceramide (R05961, EC 3.2.1.22). Catalysed by alpha-galactosidase: GLA (103923327).
* Globoside => Globotriaosylceramide. H2O + Globoside <=> N-Acetyl-D-galactosamine + Globotriaosylceramide (R05963, EC 3.2.1.52). Catalysed by hexosaminidase: HEXA (103913428), HEXB (103919747).
* Globoside => Galactosylgloboside. UDP-D-galactose + Globoside <=> UDP + Galactosylgloboside (R05964, EC 2.4.1.-). Catalysed by beta-1,3-galactosyltransferase 5: B3GALT5 (103920330).
* (Gal)4 (GalNAc)1 (Glc)1 (GlcNAc)1 (Cer)1 => (Gal)4 (GalNAc)1 (Glc)1 (GlcNAc)1 (LFuc)1 (Cer)1. GDP-L-fucose + G00103 <=> GDP + G00104 (R05904, EC 2.4.1.152). Catalysed by 4-galactosyl-N-acetylglucosaminide 3-alpha-L-fucosyltransferase: FUT9 (103913625).
* Galactosylgloboside => Monosialylgalactosylgloboside. CMP-N-acetylneuraminate + Galactosylgloboside <=> CMP + Monosialylgalactosylgloboside (R05967, EC 2.4.3.2). Catalysed by beta-galactoside alpha-2,3-sialyltransferase (sialyltransferase 4A): ST3GAL1 (103916389).
* Monosialylgalactosylgloboside => V3(NeuAc)2-Gb5Cer. Monosialylgalactosylgloboside + CMP-N-acetylneuraminate <=> V3(NeuAc)2-Gb5Cer + CMP (R13175, EC 2.4.3.8). Catalysed by alpha-N-acetylneuraminate alpha-2,8-sialyltransferase (sialyltransferase 8A): ST8SIA1 (103924330).
* Globo-H => Globo-A. Globo-H + UDP-N-acetyl-D-galactosamine <=> Globo-A + UDP (R13171, EC 2.4.1.40). Catalysed by histo-blood group ABO system transferase: 103917374.
* Globo-H => Globo-B. Globo-H + UDP-D-galactose <=> Globo-B + UDP (R13172, EC 2.4.1.37). Catalysed by histo-blood group ABO system transferase: 103917374.
* Globoside => Forssman antigen. UDP-N-acetyl-D-galactosamine + Globoside <=> UDP + Forssman antigen (R05965, EC 2.4.1.88). Catalysed by globoside alpha-N-acetylgalactosaminyltransferase: GBGT1.
* Forssman antigen => Globoside. H2O + Forssman antigen <=> N-Acetyl-D-galactosamine + Globoside (R05966, EC 3.2.1.49). Catalysed by alpha-N-acetylgalactosaminidase: NAGA (103915835).
* Globoside => IV4-alpha-Gal-Gb4Cer. UDP-D-galactose + Globoside <=> UDP + IV4-alpha-Gal-Gb4Cer (R11376, EC 2.4.1.228). Catalysed by lactosylceramide 4-alpha-galactosyltransferase: A4GALT, 103924314.
* IV4-alpha-Gal-Gb4Cer => NORint. UDP-N-acetyl-D-galactosamine + IV4-alpha-Gal-Gb4Cer <=> UDP + NORint (R11379, EC 2.4.1.79). Catalysed by galactosylgalactosylglucosylceramide beta-D-acetylgalactosaminyltransferase: B3GALNT1.
* NORint => NOR2 antigen. UDP-D-galactose + NORint <=> UDP + NOR2 antigen (R11377, EC 2.4.1.228). Catalysed by lactosylceramide 4-alpha-galactosyltransferase: A4GALT, 103924314.

Name of this pathway: Glycosphingolipid biosynthesis - globo and isoglobo series - Pygoscelis adeliae (Adelie penguin)
KEGG pathway padl00603
Class: Metabolism > Glycan biosynthesis and metabolism

## Modules complete in this genome
* Glycosphingolipid biosynthesis, globo-series, LacCer => Gb4Cer (M00068)
